UMP biosynthesis via de novo pathway in Jiulongibacter sediminis

Class: Pyrimidine metabolism. Proteins placed by automatic annotation (unreviewed entries).

Sub-pathway: (S)-dihydroorotate from bicarbonate
Step 1 of 3: carbamoyl-phosphate synthase (glutamine-hydrolyzing) (EC 6.3.5.5); glutaminase (EC 3.5.1.2). Genes: carA (AFM12_04605, A0A0P7C6D4)
  hydrogencarbonate + L-glutamine + 2 ATP + H2O = carbamoyl phosphate + L-glutamate + 2 ADP + phosphate + 2 H(+) [RHEA:18633]
  L-glutamine + H2O = L-glutamate + NH4(+) [RHEA:15889]
Step 2 of 3: aspartate carbamoyltransferase (EC 2.1.3.2). Genes: pyrB (AFM12_17150, A0A0P7B9C3)
  carbamoyl phosphate + L-aspartate = N-carbamoyl-L-aspartate + phosphate + H(+) [RHEA:20013]

Sub-pathway: orotate from (S)-dihydroorotate (quinone route)
Step 1 of 1: dihydroorotate dehydrogenase (quinone) (EC 1.3.5.2). Genes: pyrD (AFM12_09195, A0A0P7C5Y2)
  (S)-dihydroorotate + a quinone = orotate + a quinol [RHEA:30187]

Sub-pathway: UMP from orotate
Step 1 of 2: orotate phosphoribosyltransferase (EC 2.4.2.10). Genes: pyrE (AFM12_13280, A0A0P7BAP0)
  orotidine 5'-phosphate + diphosphate = orotate + 5-phospho-alpha-D-ribose 1-diphosphate [RHEA:10380]
Step 2 of 2: orotidine-5'-phosphate decarboxylase (EC 4.1.1.23). Genes: pyrF (AFM12_16845, A0A0P7C4Q1)
  orotidine 5'-phosphate + H(+) = UMP + CO2 [RHEA:11596]
